# External stimuli response > pathogen > effector-triggered immunity (ETI) network > EDS1-PAD4/SAG101 signalling heterodimers > component EDS1

Organism: Pisum sativum
Source: MapMan bin assignment (PLAZA 5.0)

Genes assigned to this bin (4):
- Psat0s1748g0200
- Psat0s2917g0160
- Psat7g045480
- Psat3g063440

Identifier: 26.9.2.4.1
Parent bin: External stimuli response > pathogen > effector-triggered immunity (ETI) network > EDS1-PAD4/SAG101 signalling heterodimers
